Organism: Populus trichocarpa
Source: MapMan bin assignment (PLAZA 5.0)

Genes assigned to this bin (1):
- LOC7461580 (probable small nuclear ribonucleoprotein F)

MapMan bin: RNA processing > pre-mRNA splicing > U1/U2/U4/U5-associated Sm accessory ribonucleoprotein complex > component Sm-F
Identifier: 16.2.2.6
Parent bin: RNA processing > pre-mRNA splicing > U1/U2/U4/U5-associated Sm accessory ribonucleoprotein complex
